Organism: Rhodoglobus vestalii. Proteins placed by automatic annotation (unreviewed entries).

Sub-pathway: L-histidine from 5-phospho-alpha-D-ribose 1-diphosphate
Step 1 of 9: ATP phosphoribosyltransferase (EC 2.4.2.17). Genes: hisG (FB472_0118, A0A8H2K437)
  1-(5-phospho-beta-D-ribosyl)-ATP + diphosphate = 5-phospho-alpha-D-ribose 1-diphosphate + ATP [RHEA:18473]
Step 2 of 9: phosphoribosyl-ATP diphosphatase (EC 3.6.1.31). Genes: hisE (FB472_0117, A0A8H2K2N8)
  1-(5-phospho-beta-D-ribosyl)-ATP + H2O = 1-(5-phospho-beta-D-ribosyl)-5'-AMP + diphosphate + H(+) [RHEA:22828]
Step 3 of 9: phosphoribosyl-AMP cyclohydrolase (EC 3.5.4.19); phosphoribosyl-ATP diphosphatase (EC 3.6.1.31). Genes: hisI (FB472_0120, A0A8H2K8C4)
  1-(5-phospho-beta-D-ribosyl)-5'-AMP + H2O = 1-(5-phospho-beta-D-ribosyl)-5-[(5-phospho-beta-D-ribosylamino)methylideneamino]imidazole-4-carboxamide [RHEA:20049]
  1-(5-phospho-beta-D-ribosyl)-ATP + H2O = 1-(5-phospho-beta-D-ribosyl)-5'-AMP + diphosphate + H(+) [RHEA:22828]
Step 4 of 9: 1-(5-phosphoribosyl)-5-[(5-phosphoribosylamino)methylideneamino]imidazole-4-carboxamide isomerase (EC 5.3.1.16). Genes: hisA (FB472_0449, A0A8H2K540)
  1-(5-phospho-beta-D-ribosyl)-5-[(5-phospho-beta-D-ribosylamino)methylideneamino]imidazole-4-carboxamide = 5-[(5-phospho-1-deoxy-D-ribulos-1-ylimino)methylamino]-1-(5-phospho-beta-D-ribosyl)imidazole-4-carboxamide [RHEA:15469]
Step 5 of 9: imidazole glycerol-phosphate synthase (EC 4.3.2.10). Genes: hisF (FB472_0119, A0A8H2K1Y4)
  5-[(5-phospho-1-deoxy-D-ribulos-1-ylimino)methylamino]-1-(5-phospho-beta-D-ribosyl)imidazole-4-carboxamide + L-glutamine = D-erythro-1-(imidazol-4-yl)glycerol 3-phosphate + 5-amino-1-(5-phospho-beta-D-ribosyl)imidazole-4-carboxamide + L-glutamate + H(+) [RHEA:24793]
Step 5 of 9: imidazole glycerol-phosphate synthase (EC 4.3.2.10); glutaminase (EC 3.5.1.2). Genes: hisH (FB472_0450, A0A8H2K571)
  5-[(5-phospho-1-deoxy-D-ribulos-1-ylimino)methylamino]-1-(5-phospho-beta-D-ribosyl)imidazole-4-carboxamide + L-glutamine = D-erythro-1-(imidazol-4-yl)glycerol 3-phosphate + 5-amino-1-(5-phospho-beta-D-ribosyl)imidazole-4-carboxamide + L-glutamate + H(+) [RHEA:24793]
  L-glutamine + H2O = L-glutamate + NH4(+) [RHEA:15889]
Step 6 of 9: imidazoleglycerol-phosphate dehydratase (EC 4.2.1.19). Genes: hisB (FB472_0451, A0A8H2K4B4)
  D-erythro-1-(imidazol-4-yl)glycerol 3-phosphate = 3-(imidazol-4-yl)-2-oxopropyl phosphate + H2O [RHEA:11040]
Step 7 of 9: histidinol-phosphate transaminase (EC 2.6.1.9). Genes: hisC (FB472_0452, A0A8H2PT66)
  L-histidinol phosphate + 2-oxoglutarate = 3-(imidazol-4-yl)-2-oxopropyl phosphate + L-glutamate [RHEA:23744]
Step 9 of 9: histidinol dehydrogenase (EC 1.1.1.23). Genes: hisD (FB472_0251, A0A8H2PW15)
  L-histidinol + 2 NAD(+) + H2O = L-histidine + 2 NADH + 3 H(+) [RHEA:20641]

Pathway: L-histidine biosynthesis (amino-acid biosynthesis) in Rhodoglobus vestalii.
